IMP biosynthesis via salvage pathway in Wenyingzhuangia fucanilytica

Class: Purine metabolism. Proteins placed by automatic annotation (unreviewed entries).

Sub-pathway: IMP from hypoxanthine
Step 1 of 1: hypoxanthine phosphoribosyltransferase (EC 2.4.2.8). Genes: AXE80_12870 (A0A1B1Y8L5)
  IMP + diphosphate = hypoxanthine + 5-phospho-alpha-D-ribose 1-diphosphate [RHEA:17973]
  GMP + diphosphate = guanine + 5-phospho-alpha-D-ribose 1-diphosphate [RHEA:25424]
